Organism: Niastella yeongjuensis. Proteins placed by automatic annotation (unreviewed entries).

Other members. Genes: A4H97_22960 (A0A1V9F7X0), A4H97_22800 (A0A1V9F7X6), A4H97_20245 (A0A1V9FCA7)

Pathway: methylamine degradation (one-carbon metabolism) in Niastella yeongjuensis.
